Organism: Piliocolobus tephrosceles. Proteins placed by automatic annotation (unreviewed entries).

Sub-pathway: L-methionine from L-homocysteine (BhmT route)
Step 1 of 1: betaine--homocysteine S-methyltransferase (EC 2.1.1.5). Genes: BHMT (A0A8C9IML8)
  L-homocysteine + glycine betaine = N,N-dimethylglycine + L-methionine [RHEA:22336]

Sub-pathway: L-methionine from L-homocysteine (MetH route)
Step 1 of 1: methionine synthase (EC 2.1.1.13). Genes: MTR (A0A8C9IQP1)
  (6S)-5-methyl-5,6,7,8-tetrahydrofolate + L-homocysteine = (6S)-5,6,7,8-tetrahydrofolate + L-methionine [RHEA:11172]

Not placed at a step:
Other members. Genes: ENSPTEG00000035438.1 (A0A8C9IJC4)

Pathway: L-methionine biosynthesis via de novo pathway (amino-acid biosynthesis) in Piliocolobus tephrosceles.
